One subsystem of EMBL GEMs Acholeplasma hippikon ATCC 29725, a genome-scale metabolic model of Acholeplasma hippikon ATCC 29725: 3 reactions and 4 genes.
The model file names no subsystems; reactions are grouped by the subsystem or pathway that their identifiers have in BiGG, VMH, KEGG or MetaCyc, so a group may be only a fragment of its pathway.

1. Hydroxyacylglutathione hydrolase, EC 3.1.2.6
   H2O + (R)-S-Lactoylglutathione → Reduced glutathione + H+ + D-Lactate  (cytosol)
   Genes: WP_035368274.1

2. Methylglyoxal synthase, EC 4.2.3.3
   Dihydroxyacetone phosphate → Methylglyoxal + Phosphate  (cytosol)
   Genes: WP_035369517.1 or WP_035370085.1 (can also be spontaneous)

3. Aldose reductase (methylglyoxal), EC 1.1.1.-
   H+ + Methylglyoxal + NADPH → Acetol + NADP+  (cytosol)
   Genes: WP_035368816.1

Subsystem: Methylglyoxal Metabolism